Pathway: Nitrogen metabolism - Yersinia ruckeri YRB
KEGG pathway yru00910
Organism: Yersinia ruckeri YRB (Prokaryotes > Bacteria > Enterobacteria > Yersinia)
The steps and any description are KEGG's general ones. This genome's genes are matched to them by orthology.
Class: Metabolism > Energy metabolism

## Dissimilatory nitrate reduction, nitrate => ammonia (module M00530, complete in this genome)
(1) Nitrate => Nitrite. Nitrite + Acceptor + H2O <=> Nitrate + Reduced acceptor (R00798, EC 1.7.99.-). Catalysed by nitrate reductase (cytochrome): napA (BD65_970); nitrate reductase (cytochrome), electron transfer subunit: BD65_969. Alternatively: 2 Ferrocytochrome + Nitrate <=> 2 Ferricytochrome + Nitrite + H2O (R03071, EC 1.9.6.1). Catalysed by nitrate reductase (cytochrome): napA.
(2) Nitrite => Ammonia. Ammonia + 3 NAD+ + 2 H2O <=> Nitrite + 3 NADH + 3 H+ (R00787, EC 1.7.1.15). Catalysed by nitrite reductase (NADH) large subunit: nirB (BD65_2167); nitrite reductase (NADH) small subunit: nirD (BD65_2166).

## Further reactions
- Ammonia => L-Glutamine. ATP + L-Glutamate + Ammonia <=> ADP + Orthophosphate + L-Glutamine (R00253, EC 6.3.1.2). Catalysed by glutamine synthetase: glnA (BD65_1950).
- L-Glutamate <=> Ammonia. L-Glutamate + NADP+ + H2O <=> 2-Oxoglutarate + Ammonia + NADPH + H+ (R00248, EC 1.4.1.13, 1.4.1.4). Catalysed by glutamate dehydrogenase (NADP+): BD65_2103; glutamate synthase (NADPH) large chain: BD65_1489; glutamate synthase (NADPH) small chain: gltD (BD65_1490).
- L-Glutamine => L-Glutamate. 2 L-Glutamate + NADP+ <=> L-Glutamine + 2-Oxoglutarate + NADPH + H+ (R00114, EC 1.4.1.13). Catalysed by glutamate synthase (NADPH) large chain: BD65_1489; glutamate synthase (NADPH) small chain: gltD.
- CO2 => HCO3-. HCO3- + H+ <=> CO2 + H2O (R10092, EC 4.2.1.1). Catalysed by carbonic anhydrase: cynT (BD65_1563), can (BD65_2592), BD65_29.
- Hydroxylamine => Ammonia. Ammonia + NAD+ + H2O <=> Hydroxylamine + NADH + H+ (R00143, EC 1.7.99.1). Catalysed by hydroxylamine reductase: hcp (BD65_3214).

## Modules complete in this genome
- Dissimilatory nitrate reduction, nitrate => ammonia (M00530)
